Organism: Homo sapiens

Components:
SUOX (Sulfite oxidase, mitochondrial, UniProt P51687)
COX17 (Cytochrome c oxidase copper chaperone, UniProt Q14061)
SPANXN3 (Sperm protein associated with the nucleus on the X chromosome N3, UniProt Q5MJ09)
CHCHD5 (Coiled-coil-helix-coiled-coil-helix domain-containing protein 5, UniProt Q9BSY4)

hu.MAP: huMAP3_13385.1
Evidence: machine learning method evidence used in automatic assertion (ECO:0008004)

Complex: Predicted complex CHCHD5-COX17-SPANXN3-SUOX
Complex Portal accession: CPX-15650